EMBL GEMs Litoreibacter albidus DSM 26922: Cysteine Metabolism
Organism: Litoreibacter albidus DSM 26922
10 reactions and 17 genes.
The model file names no subsystems; reactions are grouped by the subsystem or pathway that their identifiers have in BiGG, VMH, KEGG or MetaCyc, so a group may be only a fragment of its pathway.

- Cys-Gly + H2O => L-Cysteine + Glycine in the cytosol. Alanyl aminopeptidase (cys-gly) (EC 3.4.13.18), encoded by WP_089946478.1 or WP_089946827.1 or WP_089947826.1.
- L-Cysteine + H2O => Hydrogen sulfide + Ammonium + Pyruvate in the cytosol. Cysteine Desulfhydrase (EC 4.4.1.8), encoded by WP_089948996.1.
- O-Acetyl-L-serine + Hydrogen sulfide => Acetate + L-Cysteine + H+ in the cytosol. Cysteine synthase (EC 2.5.1.65), encoded by WP_089945125.1 or WP_089947753.1.
- ATP + GTP + H2O + Sulfate => Adenosine 5'-phosphosulfate + GDP + Phosphate + Diphosphate in the cytosol. Sulfate adenyltransferase (EC 2.7.7.4), encoded by WP_089946428.1.
- Adenosine 5'-phosphosulfate + ATP => ADP + H+ + 3'-Phosphoadenylyl sulfate in the cytosol. Adenylyl-sulfate kinase (EC 2.7.1.25), encoded by WP_089949171.1.
- 3'-Phosphoadenylyl sulfate + Reduced thioredoxin => 2 H+ + Adenosine 3',5'-bisphosphate + Sulfite + Oxidized thioredoxin in the cytosol. Phosphoadenylyl-sulfate reductase (thioredoxin) (EC 1.8.4.8), encoded by WP_089946407.1 or WP_089946847.1 or WP_089948048.1 or (WP_089946407.1 and WP_089946847.1) or (WP_089946847.1 and WP_089948048.1).
- H2O + Adenosine 3',5'-bisphosphate => AMP + Phosphate in the cytosol. 3',5'-bisphosphate nucleotidase (EC 3.1.3.7), encoded by WP_089944428.1 or WP_089946551.1 or WP_089948030.1.
- Glutaredoxin (reduced) + 3'-Phosphoadenylyl sulfate => Glutaredoxin (oxidized) + 2 H+ + Adenosine 3',5'-bisphosphate + Sulfite in the cytosol. Phosphoadenylyl-sulfate reductase (glutaredoxin) (EC 1.8.4.8), encoded by WP_089946596.1 and WP_089946847.1.
- Acetyl-CoA + L-Serine <=> O-Acetyl-L-serine + CoA in the cytosol. Serine O-acetyltransferase (EC 2.3.1.30), encoded by WP_089944990.1.
- O-Acetyl-L-serine + Thiosulfate => Acetate + S-Sulfo-L-cysteine in the cytosol. O-acetyl-L-serine sulfhydrylase (EC 2.5.1.47), encoded by WP_089946270.1.